Alanine, aspartate and glutamate metabolism - Pengzhenrongella phosphoraccumulans
KEGG pathway pphp00250
Organism: Pengzhenrongella phosphoraccumulans (Prokaryotes > Bacteria > Actinomycetota > Pengzhenrongella)
The steps and any description are KEGG's general ones. This genome's genes are matched to them by orthology.
Class: Metabolism > Amino acid metabolism

GABA (gamma-Aminobutyrate) shunt (module M00027, complete in this genome):
(1) L-Glutamate => 4-Aminobutanoate. L-Glutamate <=> 4-Aminobutanoate + CO2 (R00261, EC 4.1.1.15). Catalysed by glutamate decarboxylase: VTA80_03380.
(2) 4-Aminobutanoate <=> Succinate semialdehyde. 4-Aminobutanoate + 2-Oxoglutarate <=> Succinate semialdehyde + L-Glutamate (R01648, EC 2.6.1.19). Catalysed by 4-aminobutyrate aminotransferase / (S)-3-amino-2-methylpropionate transaminase / 5-aminovalerate transaminase: gabT (VTA80_17385).
(3) Succinate semialdehyde => Succinate. Succinate semialdehyde + NAD+ + H2O <=> Succinate + NADH + H+ (R00713, EC 1.2.1.16). Catalysed by succinate-semialdehyde dehydrogenase / glutarate-semialdehyde dehydrogenase: VTA80_09740, VTA80_12645, VTA80_17510. Alternatively: Succinate semialdehyde + NADP+ + H2O <=> Succinate + NADPH + H+ (R00714, EC 1.2.1.16, 1.2.1.79). Catalysed by succinate-semialdehyde dehydrogenase / glutarate-semialdehyde dehydrogenase: VTA80_09740, VTA80_12645, VTA80_17510.

Further reactions:
* L-Glutamate <=> Ammonia + 2-Oxoglutarate. L-Glutamate + NAD+ + H2O <=> 2-Oxoglutarate + Ammonia + NADH + H+ (R00243, EC 1.4.1.3). Catalysed by glutamate dehydrogenase (NAD(P)+): VTA80_13905.
* L-Glutamate <=> Ammonia + 2-Oxoglutarate. L-Glutamate + NADP+ + H2O <=> 2-Oxoglutarate + Ammonia + NADPH + H+ (R00248, EC 1.4.1.13, 1.4.1.3, 1.4.1.4). Catalysed by glutamate dehydrogenase (NAD(P)+): VTA80_13905; glutamate dehydrogenase (NADP+): gdhA (VTA80_11225); glutamate synthase (NADPH) large chain: gltB (VTA80_18630); glutamate synthase (NADPH) small chain: VTA80_18635, VTA80_18875.
* L-Glutamine + 2-Oxoglutarate => L-Glutamate. 2 L-Glutamate + NADP+ <=> L-Glutamine + 2-Oxoglutarate + NADPH + H+ (R00114, EC 1.4.1.13). Catalysed by glutamate synthase (NADPH) large chain: gltB; glutamate synthase (NADPH) small chain: VTA80_18635, VTA80_18875.
* L-Glutamate => L-Glutamine. ATP + L-Glutamate + Ammonia <=> ADP + Orthophosphate + L-Glutamine (R00253, EC 6.3.1.2). Catalysed by glutamine synthetase: glnA (VTA80_02745), glnA (VTA80_02905).
* L-Glutamine => Ammonia + L-Glutamate. L-Glutamine + H2O <=> L-Glutamate + Ammonia (R00256, EC 3.5.1.2, 6.3.5.5). Catalysed by glutaminase: glsA (VTA80_22240); carbamoyl-phosphate synthase large subunit: carB (VTA80_21020); carbamoyl-phosphate synthase small subunit: carA (VTA80_21025); phosphoribosylformylglycinamidine synthase subunit PurQ / glutaminase: purQ (VTA80_07880).
* L-Glutamine => Carbamoyl phosphate. 2 ATP + L-Glutamine + HCO3- + H2O <=> 2 ADP + Orthophosphate + L-Glutamate + Carbamoyl phosphate (R00575, EC 6.3.5.5). Catalysed by carbamoyl-phosphate synthase large subunit: carB; carbamoyl-phosphate synthase small subunit: carA.
* L-Glutamine => D-Glucosamine 6-phosphate. L-Glutamine + D-Fructose 6-phosphate <=> L-Glutamate + D-Glucosamine 6-phosphate (R00768, EC 2.6.1.16). Catalysed by glutamine---fructose-6-phosphate transaminase (isomerizing): glmS (VTA80_12525).
* L-Glutamine => 5-Phosphoribosylamine. 5-Phosphoribosylamine + Diphosphate + L-Glutamate <=> L-Glutamine + 5-Phospho-alpha-D-ribose 1-diphosphate + H2O (R01072, EC 2.4.2.14). Catalysed by amidophosphoribosyltransferase: purF (VTA80_07755).
* (S)-1-Pyrroline-5-carboxylate <=> L-Glutamate. (S)-1-Pyrroline-5-carboxylate + NAD+ + 2 H2O <=> L-Glutamate + NADH + H+ (R00707, EC 1.2.1.88). Catalysed by RHH-type transcriptional regulator, proline utilization regulon repressor / proline dehydrogenase / delta 1-pyrroline-5-carboxylate dehydrogenase: VTA80_13930.
* (S)-1-Pyrroline-5-carboxylate <=> L-Glutamate. (S)-1-Pyrroline-5-carboxylate + NADP+ + 2 H2O <=> L-Glutamate + NADPH + H+ (R00708, EC 1.2.1.88). Catalysed by RHH-type transcriptional regulator, proline utilization regulon repressor / proline dehydrogenase / delta 1-pyrroline-5-carboxylate dehydrogenase: VTA80_13930.
* Pyruvate => L-Alanine. L-Alanine + NAD+ + H2O <=> Pyruvate + Ammonia + NADH + H+ (R00396, EC 1.4.1.1). Catalysed by alanine dehydrogenase: ald (VTA80_18450).
* L-Aspartate <=> Oxaloacetate. L-Aspartate + 2-Oxoglutarate <=> Oxaloacetate + L-Glutamate (R00355, EC 2.6.1.1). Catalysed by aspartate aminotransferase: VTA80_12250.
* L-Aspartate => Oxaloacetate. L-Aspartate + H2O + Oxygen <=> Oxaloacetate + Ammonia + Hydrogen peroxide (R00357, EC 1.4.3.16). Catalysed by L-aspartate oxidase: VTA80_06850.
* L-Aspartate => L-Alanine. L-Aspartate <=> L-Alanine + CO2 (R00397, EC 4.1.1.12). Catalysed by aspartate 4-decarboxylase: VTA80_19475.
* L-Aspartate <=> D-Aspartate (R00491, EC 5.1.1.13). Catalysed by aspartate racemase: VTA80_15100.
* L-Aspartate => N6-(1,2-Dicarboxyethyl)-AMP. GTP + IMP + L-Aspartate <=> GDP + Orthophosphate + N6-(1,2-Dicarboxyethyl)-AMP (R01135, EC 6.3.4.4). Catalysed by adenylosuccinate synthase: VTA80_07930.
* N6-(1,2-Dicarboxyethyl)-AMP => Fumarate. N6-(1,2-Dicarboxyethyl)-AMP <=> Fumarate + AMP (R01083, EC 4.3.2.2). Catalysed by adenylosuccinate lyase: purB (VTA80_09495).
* L-Aspartate => N-Carbamoyl-L-aspartate. Carbamoyl phosphate + L-Aspartate <=> Orthophosphate + N-Carbamoyl-L-aspartate (R01397, EC 2.1.3.2). Catalysed by aspartate carbamoyltransferase catalytic subunit: VTA80_21040.
* L-Aspartate => N-(L-Arginino)succinate. ATP + L-Citrulline + L-Aspartate <=> AMP + Diphosphate + N-(L-Arginino)succinate (R01954, EC 6.3.4.5). Catalysed by argininosuccinate synthase: VTA80_18090.
* N-(L-Arginino)succinate => Fumarate. N-(L-Arginino)succinate <=> Fumarate + L-Arginine (R01086, EC 4.3.2.1). Catalysed by argininosuccinate lyase: argH (VTA80_18095).

Modules complete in this genome:
* GABA (gamma-Aminobutyrate) shunt (M00027)
